L-tryptophan degradation via kynurenine pathway in Zygotorulaspora mrakii

Class: Amino-acid degradation. Proteins placed by automatic annotation (unreviewed entries).

Sub-pathway: L-kynurenine from L-tryptophan
Step 2 of 2: arylformamidase (EC 3.5.1.9). Genes: BNA7 (HG535_0D05010, A0A7H9B4V7)
  N-formyl-L-kynurenine + H2O = L-kynurenine + formate + H(+) [RHEA:13009]
